Pathway: Pyruvate metabolism - Vreelandella sp. SM1641
KEGG pathway vrs00620
Organism: Vreelandella sp. SM1641 (Prokaryotes > Bacteria > other Gammaproteobacteria > Vreelandella)
Projected from a reference pathway through KEGG orthologs, so not all of it need apply to this organism.
Class: Metabolism > Carbohydrate metabolism

## Pyruvate oxidation, pyruvate => acetyl-CoA (module M00307, complete in this genome)
Step 1: Pyruvate + Thiamin diphosphate => 2-(alpha-Hydroxyethyl)thiamine diphosphate. Pyruvate + Thiamin diphosphate <=> 2-(alpha-Hydroxyethyl)thiamine diphosphate + CO2 (R00014, EC 1.2.4.1). Catalysed by pyruvate dehydrogenase E1 component: aceE (V8F66_16670).
Step 2: 2-(alpha-Hydroxyethyl)thiamine diphosphate + Enzyme N6-(lipoyl)lysine <=> [Dihydrolipoyllysine-residue acetyltransferase] S-acetyldihydrolipoyllysine + Thiamin diphosphate (R03270, EC 1.2.4.1). Catalysed by pyruvate dehydrogenase E1 component: aceE.
Step 3: [Dihydrolipoyllysine-residue acetyltransferase] S-acetyldihydrolipoyllysine <=> Acetyl-CoA + Enzyme N6-(dihydrolipoyl)lysine. Acetyl-CoA + Enzyme N6-(dihydrolipoyl)lysine <=> CoA + [Dihydrolipoyllysine-residue acetyltransferase] S-acetyldihydrolipoyllysine (R02569, EC 2.3.1.12). Catalysed by pyruvate dehydrogenase E2 component (dihydrolipoyllysine-residue acetyltransferase): aceF (V8F66_16665).
  Alternative to steps 1-3: Pyruvate => Acetyl-CoA. Pyruvate + CoA + NAD+ <=> Acetyl-CoA + CO2 + NADH + H+ (R00209, EC 1.2.1.104). Catalysed by pyruvate dehydrogenase E1 component: aceE; dihydrolipoyl dehydrogenase: lpdA (V8F66_05880), V8F66_10995; pyruvate dehydrogenase E2 component (dihydrolipoyllysine-residue acetyltransferase): aceF.
Step 4: Enzyme N6-(dihydrolipoyl)lysine <=> Enzyme N6-(lipoyl)lysine. Enzyme N6-(dihydrolipoyl)lysine + NAD+ <=> Enzyme N6-(lipoyl)lysine + NADH + H+ (R07618, EC 1.8.1.4). Catalysed by dihydrolipoyl dehydrogenase: lpdA, V8F66_10995.

## Phosphate acetyltransferase-acetate kinase pathway, acetyl-CoA => acetate (module M00579, complete in this genome)
Step 1: Acetyl-CoA <=> Acetyl phosphate. Acetyl-CoA + Orthophosphate <=> CoA + Acetyl phosphate (R00230, EC 2.3.1.8). Catalysed by phosphate acetyltransferase: V8F66_22430.
Step 2: Acetyl phosphate <=> Acetate. ATP + Acetate <=> ADP + Acetyl phosphate (R00315, EC 2.7.2.1). Catalysed by acetate kinase: V8F66_22435.

## CAM (Crassulacean acid metabolism), dark (module M00168, complete in this genome)
Step 1: Phosphoenolpyruvate + CO2 => Oxaloacetate. Orthophosphate + Oxaloacetate <=> H2O + Phosphoenolpyruvate + CO2 (R00345, EC 4.1.1.31). Catalysed by phosphoenolpyruvate carboxylase: ppc (V8F66_08860).
Step 2: Oxaloacetate <=> (S)-Malate. (S)-Malate + NAD+ <=> Oxaloacetate + NADH + H+ (R00342, EC 1.1.1.37). Catalysed by malate dehydrogenase: V8F66_17310.

## Further reactions
  (S)-Malate <=> Pyruvate + CO2. (S)-Malate + NADP+ <=> Pyruvate + CO2 + NADPH + H+ (R00216, EC 1.1.1.40). Catalysed by malate dehydrogenase (oxaloacetate-decarboxylating)(NADP+): V8F66_16790.
  Pyruvate <=> Phosphoenolpyruvate. ATP + Pyruvate + H2O <=> AMP + Phosphoenolpyruvate + Orthophosphate (R00199, EC 2.7.9.2). Catalysed by pyruvate, water dikinase: ppsA (V8F66_11720).
  Phosphoenolpyruvate => Pyruvate. ATP + Pyruvate <=> ADP + Phosphoenolpyruvate (R00200, EC 2.7.1.40). Catalysed by pyruvate kinase: pyk (V8F66_15110), pyk (V8F66_16270).
  Acetyl phosphate => Acetate. Acetyl phosphate + H2O <=> Acetate + Orthophosphate (R00317, EC 3.6.1.7). Catalysed by acylphosphatase: V8F66_10635.
  Acetate <=> Acetyl-CoA. ATP + Acetate + CoA <=> ADP + Acetyl-CoA + Orthophosphate (R00229, EC 6.2.1.13). Catalysed by acetate---CoA ligase (ADP-forming): V8F66_21145.
  Acetate <=> Acetyl adenylate. ATP + Acetate <=> Diphosphate + Acetyl adenylate (R00316, EC 6.2.1.1). Catalysed by acetyl-CoA synthetase: V8F66_13180, acs (V8F66_16630).
  Acetyl adenylate <=> Acetyl-CoA. Acetyl adenylate + CoA <=> AMP + Acetyl-CoA (R00236, EC 6.2.1.1). Catalysed by acetyl-CoA synthetase: V8F66_13180, acs.
  Acetyl-CoA => Acetoacetyl-CoA. 2 Acetyl-CoA <=> CoA + Acetoacetyl-CoA (R00238, EC 2.3.1.9). Catalysed by acetyl-CoA C-acetyltransferase: V8F66_01625, V8F66_13190, V8F66_21120, V8F66_22420.
  Acetyl-CoA => (S)-Malate. (S)-Malate + CoA <=> Acetyl-CoA + H2O + Glyoxylate (R00472, EC 2.3.3.9). Catalysed by malate synthase: V8F66_20415.
  (S)-Malate <=> Pyruvate. (S)-Malate + NAD+ <=> Pyruvate + CO2 + NADH + H+ (R00214, EC 1.1.1.38). Catalysed by malate dehydrogenase (oxaloacetate-decarboxylating): V8F66_17520.
  Pyruvate => Acetate. Pyruvate + Ubiquinone + H2O <=> Acetate + Ubiquinol + CO2 (R03145, EC 1.2.5.1). Catalysed by pyruvate dehydrogenase (quinone): V8F66_17180.
  Acetyl-CoA => Malonyl-CoA. ATP + Acetyl-CoA + HCO3- <=> ADP + Orthophosphate + Malonyl-CoA (R00742, EC 6.4.1.2). Catalysed by acetyl-CoA carboxylase, biotin carboxylase subunit: accC (V8F66_09875); acetyl-CoA carboxylase carboxyl transferase subunit alpha: accA (V8F66_02535); acetyl-CoA carboxylase carboxyl transferase subunit beta: accD (V8F66_11965); acetyl-CoA carboxylase biotin carboxyl carrier protein: accB (V8F66_09880).
  Acetyl-CoA <=> Acetate. Acetyl-CoA + Propanoate <=> Acetate + Propanoyl-CoA (R00928, EC 2.8.3.1). Catalysed by propionate CoA-transferase: V8F66_21185.
  Acetyl-CoA => alpha-Isopropylmalate. alpha-Isopropylmalate + CoA <=> Acetyl-CoA + 3-Methyl-2-oxobutanoic acid + H2O (R01213, EC 2.3.3.13). Catalysed by 2-isopropylmalate synthase: leuA (V8F66_07910), V8F66_15860.
  Oxaloacetate <=> Phosphoenolpyruvate. ATP + Oxaloacetate <=> ADP + Phosphoenolpyruvate + CO2 (R00341, EC 4.1.1.49). Catalysed by phosphoenolpyruvate carboxykinase (ATP): V8F66_06725.
  Phosphoenolpyruvate => Pyruvate. Nucleoside triphosphate + Pyruvate <=> NDP + Phosphoenolpyruvate (R02320, EC 2.7.1.40). Catalysed by pyruvate kinase: pyk.
  Oxaloacetate => Pyruvate. Oxaloacetate + 2 Sodium cation <=> Pyruvate + CO2 + 2 Sodium cation (R12212, EC 7.2.4.2). Catalysed by oxaloacetate decarboxylase (Na+ extruding) subunit alpha: oadA (V8F66_03675); oxaloacetate decarboxylase (Na+ extruding) subunit gamma: V8F66_03670; carboxybiotin decarboxylase: V8F66_03680.
  (S)-Malate <=> Fumarate. (S)-Malate <=> Fumarate + H2O (R01082, EC 4.2.1.2). Catalysed by fumarate hydratase, class I: V8F66_10610; fumarate hydratase, class II: V8F66_11855.
  Fumarate => Succinate. Quinone + Succinate <=> Hydroquinone + Fumarate (R02164, EC 1.3.5.1). Catalysed by succinate dehydrogenase flavoprotein subunit: frdA (V8F66_18580); succinate dehydrogenase iron-sulfur subunit: V8F66_18575; succinate dehydrogenase subunit C: V8F66_18570; succinate dehydrogenase subunit D: frdD (V8F66_18565).
  Ethanol <=> Acetaldehyde. Ethanol + NADP+ <=> Acetaldehyde + NADPH + H+ (R00746, EC 1.1.1.2). Catalysed by alcohol dehydrogenase (NADP+): V8F66_14520.
  Acetaldehyde <=> Acetate. Acetaldehyde + NAD+ + H2O <=> Acetate + NADH + H+ (R00710, EC 1.2.1.3). Catalysed by aldehyde dehydrogenase (NAD+): V8F66_14260, V8F66_18910, V8F66_21485; alcohol / (R,R)-butanediol / aldehyde dehydrogenase: V8F66_05165.
  Acetaldehyde <=> Acetate. Acetaldehyde + NADP+ + H2O <=> Acetate + NADPH + H+ (R00711, EC 1.2.1.-). Catalysed by aldehyde dehydrogenase: V8F66_16175.
  Ethanol <=> Acetaldehyde. Ethanol + NAD+ <=> Acetaldehyde + NADH + H+ (R00754, EC 1.1.1.1). Catalysed by S-(hydroxymethyl)glutathione dehydrogenase / alcohol dehydrogenase: V8F66_15640; alcohol dehydrogenase: V8F66_01210; alcohol dehydrogenase, propanol-preferring: V8F66_09675, adhP (V8F66_16170), V8F66_21580; alcohol / (R,R)-butanediol / aldehyde dehydrogenase: V8F66_05165.
  (R)-S-Lactoylglutathione => (R)-Lactate. (R)-S-Lactoylglutathione + H2O <=> Glutathione + (R)-Lactate (R01736, EC 3.1.2.6). Catalysed by hydroxyacylglutathione hydrolase: gloB (V8F66_11160).
  (R)-Lactaldehyde <=> Methylglyoxal. (R)-Lactaldehyde + NAD+ <=> Methylglyoxal + NADH + H+ (R02527, EC 1.1.1.79). Catalysed by glyoxylate/hydroxypyruvate reductase: V8F66_00380, V8F66_14250, V8F66_16035.
  (R)-S-Lactoylglutathione <=> Methylglyoxal. (R)-S-Lactoylglutathione <=> Glutathione + Methylglyoxal (R02530, EC 4.4.1.5). Catalysed by lactoylglutathione lyase: gloA (V8F66_00915), gloA (V8F66_02595).
  Ethanol <=> Acetaldehyde. Ethanol + 2 Ferricytochrome c <=> 2 Ferrocytochrome c + Acetaldehyde + 2 H+ (R05198, EC 1.1.2.8). Catalysed by alcohol dehydrogenase (cytochrome c): V8F66_19310.

## Other genes on the map
  V8F66_00335: alpha-hydroxy acid oxidase [K29125; EC 1.1.5.15]
  lldD (V8F66_01885): (GenBank) FMN-dependent L-lactate dehydrogenase LldD [K29125; EC 1.1.5.15]
  V8F66_06730: alpha-hydroxy acid oxidase [K29125; EC 1.1.5.15]
  V8F66_17130: fumarylacetoacetate hydrolase family protein [K29029; EC 5.3.2.2]

## Modules complete in this genome
  Phosphate acetyltransferase-acetate kinase pathway, acetyl-CoA => acetate (M00579)
  CAM (Crassulacean acid metabolism), dark (M00168)
  Pyruvate oxidation, pyruvate => acetyl-CoA (M00307)
